MapMan bin: Phytohormone action > abscisic acid > biosynthesis > abscisic aldehyde oxidase
Species: Musa acuminata
Database: MapMan bin assignment (PLAZA 5.0)
Identifier: 11.1.1.7
Parent bin: Phytohormone action > abscisic acid > biosynthesis

Genes assigned to this bin (2):
- Ma09_g10080
- Ma09_g10100
